Glycine, serine and threonine metabolism - Mycoplasma phocae
KEGG pathway mpho00260
Organism: Mycoplasma phocae (Prokaryotes > Bacteria > Mycoplasmatota > Metamycoplasma)
Projected from a reference pathway through KEGG orthologs, so not all of it need apply to this organism.
Class: Metabolism > Amino acid metabolism

Serine is derived from 3-phospho-D-glycerate, an intermediate of glycolysis, and glycine is derived from serine. Threonine is an essential amino acid, which animals cannot synthesize. In bacteria and plants, threonine is derived from aspartate.

Reactions
  Glycine <=> L-Serine. 5,10-Methylenetetrahydrofolate + Glycine + H2O <=> Tetrahydrofolate + L-Serine (R00945, EC 2.1.2.1). Catalysed by glycine hydroxymethyltransferase: glyA (DA803_03000).
  2-Phospho-D-glycerate <=> 3-Phospho-D-glycerate (R01518, EC 5.4.2.12). Catalysed by 2,3-bisphosphoglycerate-independent phosphoglycerate mutase: DA803_03215.
